Protein processing in endoplasmic reticulum - Oxyplasma meridianum
KEGG pathway omr04141
Organism: Oxyplasma meridianum (Prokaryotes > Archaea > Thermoplasmatota > Oxyplasma)
Projected from a reference pathway through KEGG orthologs, so not all of it need apply to this organism.
Only part of this genome's gene assignments is listed here.
Class: Genetic Information Processing > Folding, sorting and degradation

Genes:
  vat (OXIME_000730): transitional endoplasmic reticulum ATPase [K13525]
